Organism: Saccharomonospora viridis DSM 43017. Proteins placed by automatic annotation (unreviewed entries).

Member: pyridoxal 5'-phosphate synthase (glutamine hydrolyzing) (EC 4.3.3.6). Genes: pdxS (Svir_14990, C7MQY9)
  aldehydo-D-ribose 5-phosphate + D-glyceraldehyde 3-phosphate + L-glutamine = pyridoxal 5'-phosphate + L-glutamate + phosphate + 3 H2O + H(+) [RHEA:31507]

Pathway: pyridoxal 5'-phosphate biosynthesis (cofactor biosynthesis) in Saccharomonospora viridis DSM 43017.
